Cellular respiration > oxidative phosphorylation > ATP synthase complex > peripheral MF1 subcomplex > subunit delta_
Oryza brachyantha, MapMan bin assignment (PLAZA 5.0)

Identifier: 2.4.6.2.5
Parent bin: Cellular respiration > oxidative phosphorylation > ATP synthase complex > peripheral MF1 subcomplex

Genes assigned to this bin (1):
- LOC102699976 (ATP synthase subunit delta', mitochondrial)
